One subsystem of AGORA2 Guyana massiliensis LF 3, a genome-scale metabolic model of Guyana massiliensis LF 3, version 2.01: 13 reactions.
Reactions are grouped by the subsystem they have in other AGORA2 strains.

- chorismate -> 4-hydroxybenzoate + Pyruvate in the cytoplasm. Chorismate pyruvate lyase (EC 4.1.3.40), no gene assigned. MetaNetX MNXR1161.
- 4-hydroxybenzoate + all-trans-Octaprenyl diphosphate -> 3-Octaprenyl-4-hydroxybenzoate + Diphosphate in the cytoplasm. Hydroxybenzoate octaprenyltransferase (EC 2.5.1.39), no gene assigned. MetaNetX MNXR55621.
- 3-Octaprenyl-4-hydroxybenzoate + H+ -> 2-Octaprenylphenol + CO2 in the cytoplasm. Octaprenyl-hydroxybenzoate decarboxylase (EC 4.1.1.-), no gene assigned. MetaNetX MNXR3978.
- 2-Octaprenylphenol + 2 ATP + 3 H2O + NAD+ -> 2-Octaprenyl-6-hydroxyphenol + 2 ADP + 3 H+ + NADH + 2 phosphate in the cytoplasm. 2-Octaprenylphenol hydroxylase (anaerobic), no gene assigned. MetaNetX MNXR3981.
- 2-Octaprenyl-6-hydroxyphenol + S-Adenosyl-L-methionine -> 2-Octaprenyl-6-methoxyphenol + S-Adenosyl-L-homocysteine + H+ in the cytoplasm. 2-octaprenyl-6-hydroxyphenol methylase (EC 2.1.1.222, 2.1.1.64), no gene assigned. MetaNetX MNXR3953.
- 2-Octaprenyl-6-methoxyphenol + 2 ATP + 3 H2O + NAD+ -> 2-Octaprenyl-6-methoxy-1,4-benzoquinol + 2 ADP + 3 H+ + NADH + 2 phosphate in the cytoplasm. 2-octaprenyl-6-methoxyphenol hydroxylase (anaerobic) (EC 1.14.13.-), no gene assigned.
- 2-Octaprenyl-6-methoxy-1,4-benzoquinol + S-Adenosyl-L-methionine -> 2-Octaprenyl-3-methyl-6-methoxy- 1,4-benzoquinol + S-Adenosyl-L-homocysteine + H+ in the cytoplasm. 2-Octaprenyl-6-methoxy-benzoquinol methylase (EC 2.1.1.201), no gene assigned. MetaNetX MNXR69584.
- 2-Octaprenyl-3-methyl-6-methoxy- 1,4-benzoquinol + 2 ATP + 3 H2O + NAD+ -> 2-Octaprenyl-3-methyl-5-hydroxy-6-methoxy-1,4-benzoquinol + 2 ADP + 3 H+ + NADH + 2 phosphate in the cytoplasm. 2-Octaprenyl-3-methyl-6-methoxy-1,4-benzoquinol hydroxylase (anaerobic) (EC 1.14.13.-), no gene assigned. MetaNetX MNXR69587.
- 2-Octaprenyl-3-methyl-5-hydroxy-6-methoxy-1,4-benzoquinol + S-Adenosyl-L-methionine -> S-Adenosyl-L-homocysteine + H+ + Ubiquinol-8 in the cytoplasm. 3-Dimethylubiquinonol 3-methyltransferase (EC 2.1.1.64), no gene assigned. MetaNetX MNXR1632.
- S-Adenosyl-L-homocysteine + H+ + Menaquinone 7 -> 2-Demethylmenaquinone 7 + S-Adenosyl-L-methionine in the cytoplasm. S-adenosylmethione:2-demthylmenaquinone methyltransferase (menaquinone 7), reversed (EC 2.1.1.163), no gene assigned. MetaNetX MNXR81103.
- 2-Demethylmenaquinone 7 + CO2 + NADH + Diphosphate -> 1,4-Dihydroxy-2-naphthoate + all-trans-Heptaprenyl diphosphate + NAD+ in the cytoplasm. 1,4-dihydroxy-2-naphthoate polyprenyltransferase (EC 2.5.1.74), no gene assigned. MetaNetX MNXR79883.
- 1,4-Dihydroxy-2-naphthoate + H+ + all-trans-Octaprenyl diphosphate -> 2-Demethylmenaquinol 8 + CO2 + Diphosphate in the cytoplasm. 1,4-dihydroxy-2-naphthoate octaprenyltransferase (EC 2.5.1.74), no gene assigned. MetaNetX MNXR55224.
- 2-Demethylmenaquinol 8 + S-Adenosyl-L-methionine -> S-Adenosyl-L-homocysteine + H+ + Menaquinol 8 in the cytoplasm. S-adenosylmethione:2-demthylmenaquinole methyltransferase (menaquinone 8) (EC 2.1.1.163), no gene assigned. MetaNetX MNXR710.

Subsystem: Ubiquinone and other terpenoid-quinone biosynthesis